Clade-specific metabolism > Brassicaceae > glucosinolate biosynthesis > methylthioalkylmalate isomerase heterodimer
Trifolium pratense, MapMan bin assignment (PLAZA 5.0)

Identifier: 30.1.1.3
Parent bin: Clade-specific metabolism > Brassicaceae > glucosinolate biosynthesis
Child terms with annotated genes: Clade-specific metabolism > Brassicaceae > glucosinolate biosynthesis > methylthioalkylmalate isomerase heterodimer > large subunit (2); Clade-specific metabolism > Brassicaceae > glucosinolate biosynthesis > methylthioalkylmalate isomerase heterodimer > small subunit (1)

Clade-specific metabolism > Brassicaceae > glucosinolate biosynthesis > methylthioalkylmalate isomerase heterodimer > large subunit (2):
TPR.G18564 TPR.G23961

Clade-specific metabolism > Brassicaceae > glucosinolate biosynthesis > methylthioalkylmalate isomerase heterodimer > small subunit (1):
- TPR.G10893
